Membrane Lipid Metabolism in Borrelia duttonii Ly
Subsystem of EMBL GEMs Borrelia duttonii Ly, a genome-scale metabolic model of Borrelia duttonii Ly. It holds 30 reactions and 2 genes.
The model file names no subsystems; reactions are grouped by the subsystem or pathway that their identifiers have in BiGG, VMH, KEGG or MetaCyc, so a group may be only a fragment of its pathway.

1. Acetyl-CoA C-acetyltransferase (ACACT1r), EC 2.3.1.9
   2 Acetyl-CoA ⇌ Acetoacetyl-CoA + CoA  (cytosol)
   Genes: WP_012537880.1

2. Acetyl-CoA C-acyltransferase (butanoyl-CoA) (r) (ACACT2r), EC 2.3.1.9
   Acetyl-CoA + Butanoyl-CoA ⇌ 3-Oxohexanoyl-CoA + CoA  (cytosol)
   Genes: WP_012537880.1

3. 3-hydroxyacyl-CoA dehydrogenase (3-oxohexanoyl-CoA) (HACD2), EC 1.1.1.35
   3-Oxohexanoyl-CoA + H+ + NADH ⇌ (S)-3-Hydroxyhexanoyl-CoA + NAD+  (cytosol)

4. 3-hydroxyacyl-CoA dehydratase (3-hydroxyhexanoyl-CoA) (ECOAH2), EC 4.2.1.74
   (S)-3-Hydroxyhexanoyl-CoA ⇌ H2O + Trans-Hex-2-enoyl-CoA  (cytosol)

5. Acyl-CoA dehydrogenase (hexanoyl-CoA) (ACOAD2f), EC 1.3.99.3
   FAD + Hexanoyl-CoA (n-C6:0CoA) ⇌ FADH2 + Trans-Hex-2-enoyl-CoA  (cytosol)

6. 3-hydroxyacyl-CoA dehydrogenase (3-oxohexanoyl-CoA) (HACD2i), EC 1.1.1.35
   (S)-3-Hydroxyhexanoyl-CoA + NAD+ → 3-Oxohexanoyl-CoA + H+ + NADH  (cytosol)
   Genes: WP_012538421.1

7. Acetyl-CoA C-acyltransferase (tetradecanoyl-CoA) (r) (ACACT7r), EC 2.3.1.9
   Acetyl-CoA + Tetradecanoyl-CoA (n-C14:0CoA) ⇌ 3-Oxohexadecanoyl-CoA + CoA  (cytosol)

8. 3-hydroxyacyl-CoA dehydrogenase (3-oxohexadecanoyl-CoA) (HACD7), EC 1.1.1.35
   3-Oxohexadecanoyl-CoA + H+ + NADH ⇌ (S)-3-Hydroxyhexadecanoyl-CoA + NAD+  (cytosol)

9. 3-hydroxyacyl-CoA dehydratase (3-hydroxyhexadecanoyl-CoA) (ECOAH7), EC 4.2.1.74
   (S)-3-Hydroxyhexadecanoyl-CoA ⇌ H2O + Trans-Hexadec-2-enoyl-CoA  (cytosol)

10. 3-cis-2-trans-enoyl-CoA isomerase (CTECOAI7), EC 5.3.3.8
   Hexadecenoyl-CoA (n-C16:1CoA) ⇌ Trans-Hexadec-2-enoyl-CoA  (cytosol)
   Genes: WP_012538421.1

11. 3-hydroxyacyl-CoA dehydrogenase (3-oxohexadecanoyl-CoA) (HACD7i), EC 1.1.1.35
   (S)-3-Hydroxyhexadecanoyl-CoA + NAD+ → 3-Oxohexadecanoyl-CoA + H+ + NADH  (cytosol)
   Genes: WP_012538421.1

12. Acetyl-CoA carboxylase (ACCOAC), EC 6.4.1.2
   Acetyl-CoA + ATP + Bicarbonate → ADP + H+ + Malonyl-CoA + Phosphate  (cytosol)

13. Malonyl-CoA-ACP transacylase (MCOATA), EC 2.3.1.86
   Acyl carrier protein + Malonyl-CoA ⇌ CoA + Malonyl-[acyl-carrier protein]  (cytosol)

14. Acyl-CoA dehydrogenase (butanoyl-CoA) (ACOAD1f), EC 1.3.99.3
   Butanoyl-CoA + FAD ⇌ Crotonoyl-CoA + FADH2  (cytosol)

15. 3-hydroxyacyl-CoA dehydratase (3-hydroxybutanoyl-CoA) (ECOAH1), EC 4.2.1.55
   (S)-3-Hydroxybutanoyl-CoA ⇌ Crotonoyl-CoA + H2O  (cytosol)

16. Acyl-CoA dehydrogenase (tetradecanoyl-CoA) (ACOAD6f), EC 1.3.99.3
   FAD + Tetradecanoyl-CoA (n-C14:0CoA) ⇌ FADH2 + Trans-Tetradec-2-enoyl-CoA  (cytosol)

17. 3-cis-2-trans-enoyl-CoA isomerase (CTECOAI6), EC 5.3.3.8
   Tetradecenoyl-CoA (n-C14:1CoA) ⇌ Trans-Tetradec-2-enoyl-CoA  (cytosol)
   Genes: WP_012538421.1

18. Acyl-CoA dehydrogenase (octadecanoyl-CoA) (ACOAD8f)
   FAD + Stearoyl-CoA (n-C18:0CoA) ⇌ FADH2 + Trans-Octadec-2-enoyl-CoA  (cytosol)

19. 3-cis-2-trans-enoyl-CoA isomerase (CTECOAI8), EC 5.3.3.8
   Octadecenoyl-CoA (n-C18:1CoA) ⇌ Trans-Octadec-2-enoyl-CoA  (cytosol)
   Genes: WP_012538421.1

20. 3-hydroxyacyl-CoA dehydrogenase (acetoacetyl-CoA) (HACD1i), EC 1.1.1.35
   (S)-3-Hydroxybutanoyl-CoA + NAD+ → Acetoacetyl-CoA + H+ + NADH  (cytosol)
   Genes: WP_012538421.1

21. 3-hydroxyacyl-CoA dehydrogenase (3-oxooctanoyl-CoA) (HACD3), EC 1.1.1.35
   3-Oxooctanoyl-CoA + H+ + NADH ⇌ (S)-3-Hydroxyoctanoyl-CoA + NAD+  (cytosol)

22. 3-hydroxyacyl-CoA dehydrogenase (3-oxooctanoyl-CoA) (HACD3i), EC 1.1.1.35
   (S)-3-Hydroxyoctanoyl-CoA + NAD+ → 3-Oxooctanoyl-CoA + H+ + NADH  (cytosol)
   Genes: WP_012538421.1

23. 3-hydroxyacyl-CoA dehydrogenase (3-oxodecanoyl-CoA) (HACD4), EC 1.1.1.35
   3-Oxodecanoyl-CoA + H+ + NADH ⇌ (S)-3-Hydroxydecanoyl-CoA + NAD+  (cytosol)

24. 3-hydroxyacyl-CoA dehydrogenase (3-oxodecanoyl-CoA) (HACD4i), EC 1.1.1.35
   (S)-3-Hydroxydecanoyl-CoA + NAD+ → 3-Oxodecanoyl-CoA + H+ + NADH  (cytosol)
   Genes: WP_012538421.1

25. 3-hydroxyacyl-CoA dehydrogenase (3-oxododecanoyl-CoA) (HACD5), EC 1.1.1.35
   3-Oxododecanoyl-CoA + H+ + NADH ⇌ (S)-3-Hydroxydodecanoyl-CoA + NAD+  (cytosol)

26. 3-hydroxyacyl-CoA dehydrogenase (3-oxododecanoyl-CoA) (HACD5i), EC 1.1.1.35
   (S)-3-Hydroxydodecanoyl-CoA + NAD+ → 3-Oxododecanoyl-CoA + H+ + NADH  (cytosol)
   Genes: WP_012538421.1

27. 3-hydroxyacyl-CoA dehydrogenase (3-oxotetradecanoyl-CoA) (HACD6), EC 1.1.1.35
   3-Oxotetradecanoyl-CoA + H+ + NADH ⇌ (S)-3-Hydroxytetradecanoyl-CoA + NAD+  (cytosol)

28. 3-hydroxyacyl-CoA dehydrogenase (3-oxotetradecanoyl-CoA) (HACD6i), EC 1.1.1.35
   (S)-3-Hydroxytetradecanoyl-CoA + NAD+ → 3-Oxotetradecanoyl-CoA + H+ + NADH  (cytosol)
   Genes: WP_012538421.1

29. 3-hydroxyacyl-CoA dehydrogenase (3-oxooctadecanoyl-CoA), peroxisomal (HACD8), EC 1.1.1.35
   3-Oxooctadecanoyl-CoA + H+ + NADH ⇌ (S)-3-Hydroxyoctadecanoyl-CoA + NAD+  (cytosol)

30. 3-hydroxyacyl-CoA dehydrogenase (3-oxooctadecanoyl-CoA) (HACD8i), EC 1.1.1.35
   (S)-3-Hydroxyoctadecanoyl-CoA + NAD+ → 3-Oxooctadecanoyl-CoA + H+ + NADH  (cytosol)
   Genes: WP_012538421.1

Genes: WP_012537880.1, WP_012538421.1